glysoja_031279 targets
Glycine soja, PlantRegMap

Method: promoter motif matches that lie in conserved elements or pass the FunTFBS conservation filter

Targets with a functional binding site (FunTFBS) (84):
glysoja_015714, glysoja_035296, glysoja_009351, glysoja_017054, glysoja_029020, glysoja_024137, glysoja_024238, glysoja_000220, glysoja_012982, glysoja_046145, glysoja_019496, glysoja_027195, glysoja_027716, glysoja_001088, glysoja_006539, glysoja_015042, glysoja_026557, glysoja_031076, glysoja_012418, glysoja_035874, glysoja_040436, glysoja_035021, glysoja_032109, glysoja_040435, glysoja_024465,
glysoja_007310, glysoja_025036, glysoja_006691, glysoja_047620, glysoja_021580, glysoja_045991, glysoja_031401, glysoja_046266, glysoja_011482, glysoja_000507, glysoja_042432, glysoja_004374, glysoja_037526, glysoja_040689, glysoja_008261, glysoja_019768, glysoja_043364, glysoja_030838, glysoja_029527, glysoja_016336, glysoja_032291, glysoja_035766, glysoja_024760, glysoja_003648, glysoja_044342,
glysoja_046614, glysoja_000798, glysoja_025003, glysoja_020581, glysoja_030879, glysoja_022183, glysoja_028553, glysoja_026458, glysoja_008043, glysoja_011427, glysoja_022832, glysoja_019120, glysoja_005431, glysoja_016354, glysoja_000887, glysoja_028402, glysoja_028669, glysoja_020613, glysoja_001551, glysoja_026915, glysoja_031762, glysoja_000359, glysoja_040749, glysoja_026125, glysoja_022996,
glysoja_011184, glysoja_009071, glysoja_014971, glysoja_041425, glysoja_042243, glysoja_025306, glysoja_027315, glysoja_038139, glysoja_014741

Targets with a motif in a conserved element (165):
glysoja_000334 glysoja_000548 glysoja_000572 glysoja_000632 glysoja_000669 glysoja_000747 glysoja_001145 glysoja_001229 glysoja_001230 glysoja_001296 glysoja_001790 glysoja_001851 glysoja_002009 glysoja_002555 glysoja_002869 glysoja_003008 glysoja_003056 glysoja_003892 glysoja_004192 glysoja_004265 glysoja_004311 glysoja_004629 glysoja_004915 glysoja_005464 glysoja_005679
glysoja_005834 glysoja_005941 glysoja_006131 glysoja_006436 glysoja_006545 glysoja_007114 glysoja_007468 glysoja_007799 glysoja_008237 glysoja_008516 glysoja_008828 glysoja_009020 glysoja_009113 glysoja_009355 glysoja_009516 glysoja_009590 glysoja_009723 glysoja_009975 glysoja_010169 glysoja_010508 glysoja_010509 glysoja_010514 glysoja_010802 glysoja_010826 glysoja_010964
glysoja_011481 glysoja_011692 glysoja_011769 glysoja_012197 glysoja_012221 glysoja_012580 glysoja_013149 glysoja_013844 glysoja_013848 glysoja_014445 glysoja_015248 glysoja_015312 glysoja_015432 glysoja_015550 glysoja_015704 glysoja_015953 glysoja_016192 glysoja_016829 glysoja_017407 glysoja_017469 glysoja_017713 glysoja_018174 glysoja_018641 glysoja_018856 glysoja_018958
glysoja_019119 glysoja_019294 glysoja_019642 glysoja_020013 glysoja_020074 glysoja_020156 glysoja_020404 glysoja_020729 glysoja_021127 glysoja_021361 glysoja_021403 glysoja_021833 glysoja_021842 glysoja_021850 glysoja_022130 glysoja_022603 glysoja_022773 glysoja_023020 glysoja_023146 glysoja_024844 glysoja_025589 glysoja_025600 glysoja_025948 glysoja_026356 glysoja_026861
glysoja_026955 glysoja_027739 glysoja_028098 glysoja_028768 glysoja_029023 glysoja_029290 glysoja_029794 glysoja_030200 glysoja_030375 glysoja_030883 glysoja_031367 glysoja_031739 glysoja_032075 glysoja_032190 glysoja_032366 glysoja_032797 glysoja_033060 glysoja_033273 glysoja_033428 glysoja_033449 glysoja_033473 glysoja_033758 glysoja_033825 glysoja_034096 glysoja_034498
glysoja_034678 glysoja_035064 glysoja_035180 glysoja_035922 glysoja_036138 glysoja_036267 glysoja_036449 glysoja_036637 glysoja_036716 glysoja_037519 glysoja_037951 glysoja_038212 glysoja_038626 glysoja_038643 glysoja_038705 glysoja_039101 glysoja_039170 glysoja_039637 glysoja_040105 glysoja_040356 glysoja_040379 glysoja_041231 glysoja_042050 glysoja_042085 glysoja_042787
glysoja_043496 glysoja_044044 glysoja_044865 glysoja_045069 glysoja_045547 glysoja_046370 glysoja_046494 glysoja_046560 glysoja_046981 glysoja_047692 glysoja_048539 glysoja_048671 glysoja_049187 glysoja_049196 glysoja_049245
